Organism: Cylindrobasidium torrendii FP15055 ss-10. Proteins placed by automatic annotation (unreviewed entries).

Sub-pathway: L-alanine and anthranilate from L-kynurenine
Step 1 of 1: kynureninase (EC 3.7.1.3). Genes: BNA5 (CYLTODRAFT_426516, A0A0D7AYI6)
  3-hydroxy-L-kynurenine + H2O = 3-hydroxyanthranilate + L-alanine + H(+) [RHEA:25143]
  L-kynurenine + H2O = anthranilate + L-alanine + H(+) [RHEA:16813]

Pathway: L-kynurenine degradation (amino-acid degradation) in Cylindrobasidium torrendii FP15055 ss-10.
